One subsystem of phaeogem Pylaiella littoralis, a genome-scale metabolic model of Pylaiella littoralis: 11 reactions and 29 genes.

reaction | equation | compartment | EC | gene rule | PMID
acyl-CoA:glycerone-phosphate O-acyltransferase | glycerone phosphate + a long-chain fatty acyl-CoA => a 1-long-chain acyl-glycerone 3-phosphate + CoA | cytosol | - | (P_littoralis_Contig669_32_1) or (P_littoralis_Contig512_9_1) or (P_littoralis_Contig5_148_1) | -
1-acyl-glycerone-3-phosphate:long-chain-alcohol O-3-phospho-2-oxopropanyltransferase | a 1-long-chain acyl-glycerone 3-phosphate + a long-chain fatty alcohol => a 1-alkyl-glycerone 3-phosphate + a long-chain fatty acid + H+ | cytosol | - | P_littoralis_Contig70_69_28 and P_littoralis_Contig70_69_10 | -
acyl/alkyl-DHAP reductase | a 1-alkyl-glycerone 3-phosphate + NADPH + H+ => a 1-alkyl-sn-glycerol 3-phosphate + NADP+ | cytosol | - | P_littoralis_Contig60_93_2 | -
choline kinase | choline + ATP => H+ + phosphocholine + ADP | cytosol | - | (P_littoralis_Contig66_62_1) or (P_littoralis_Contig64_131_3) or (P_littoralis_Contig623_38_1) or (P_littoralis_Contig161_56_2) or (P_littoralis_Contig193_73_4) | -
CTP:choline-phosphate cytidylyltransferase | CTP + phosphocholine + H+ => CDP-choline + diphosphate | cytosol | - | (P_littoralis_Contig132_39_1) or (P_littoralis_Contig1_28_4) | -
RXN-17733 | a 2-acyl-1-alkyl-sn-glycerol + CDP-choline => a plasmanylcholine + CMP + H+ | cytosol | - | (P_littoralis_Contig593_1_1 and P_littoralis_Contig406_5_11) or (P_littoralis_Contig593_1_1) or (P_littoralis_Contig406_5_11) or (P_littoralis_Contig244_68_2) or (P_littoralis_Contig21_222_2) | -
ATP:ethanolamine O-phosphotransferase | ethanolamine + ATP => H+ + O-phosphoethanolamine + ADP | cytosol | - | (P_littoralis_Contig161_56_2) or (P_littoralis_Contig64_131_3) or (P_littoralis_Contig193_73_4) or (P_littoralis_Contig66_62_1) or (P_littoralis_Contig623_38_1) | -
CTP:ethanolamine-phosphate cytidylyltransferase | H+ + O-phosphoethanolamine + CTP => CDP-ethanolamine + diphosphate | cytosol | - | P_littoralis_Contig123_21_1 | -
RXN-17731 | CDP-ethanolamine + a 2-acyl-1-alkyl-sn-glycerol => CMP + H+ + a plasmanylethanolamine | cytosol | - | (P_littoralis_Contig21_222_2 and P_littoralis_Contig244_68_2) or (P_littoralis_Contig549_13_1) or (P_littoralis_Contig21_222_2) or (P_littoralis_Contig829_14_1) or (P_littoralis_Contig244_68_2) | -
RXN-17730 | a 2-acyl-1-alkyl-sn-glycerol 3-phosphate + H2O => a 2-acyl-1-alkyl-sn-glycerol + phosphate | cytosol | - | (P_littoralis_Contig92_42_9) or (P_littoralis_Contig115_73_4) or (P_littoralis_Contig164_66_3) or (P_littoralis_Contig420_38_3) or (P_littoralis_Contig134_28_1) or (P_littoralis_Contig687_27_2 and P_littoralis_Contig687_34_1) or (P_littoralis_Contig129_116_1) | -
RXN-17734 | a plasmenylethanolamine + H2O => a 2-acyl-1-Z-alk-1-enyl-sn-glycerol + O-phosphoethanolamine + H+ | cytosol | - | P_littoralis_Contig189_16_1 | -

Subsystem: plasmalogen biosynthesis I (aerobic)